L-methionine biosynthesis via salvage pathway in Thermogutta terrifontis

Class: Amino-acid biosynthesis. Proteins placed by automatic annotation (unreviewed entries).

Sub-pathway: L-methionine from S-methyl-5-thio-alpha-D-ribose 1-phosphate
Step 1 of 6: S-methyl-5-thioribose-1-phosphate isomerase (EC 5.3.1.23). Genes: mtnA (THTE_2142, A0A286RFK1)
  5-(methylsulfanyl)-alpha-D-ribose 1-phosphate = 5-(methylsulfanyl)-D-ribulose 1-phosphate [RHEA:19989]
